A KEGG organism pathway
Organism: Apaloderma vittatum (bar-tailed trogon) (Eukaryotes > Animals > Birds > other Telluraves)
Genes are placed on KEGG's reference pathway by orthology. The organism may not use every step.
Only part of this genome's gene assignments is listed here.

Interactions and regulation (reference wiring, genes placed by orthology)
* ATM phosphorylates BRCA1.
* BRCA1 binds BRIP1, BARD1, RBBP8, PALB2 and ABRAXAS1.
* BRCA1 is linked to BRCA2 (relation type not given).
* RBBP8 binds MRE11.
* BRIP1 binds TOPBP1.
* PALB2 binds BRCA2.
* RAD50 binds MRE11 and RBBP8.
* RAD50 is linked to NBN (relation type not given).
* SYCP3 inhibits BRCA2.

Genes
* PNPT1 (104280278): LOW QUALITY PROTEIN: polyribonucleotide nucleotidyltransferase 1, mitochondrial [K00962; EC 2.7.7.8]
* CDK1 (104280388): cyclin-dependent kinase 1 isoform X1 [K02087; EC 2.7.11.22, 2.7.11.23]
* MCM5 (104280209): DNA replication licensing factor MCM5 [K02209; EC 5.6.2.3]
* MCM4 (104275710): DNA replication licensing factor MCM4 [K02212; EC 5.6.2.3]
* MCM2 (104274832): DNA replication licensing factor MCM2 [K02540; EC 5.6.2.3]
* MCM3 (104270008): DNA replication licensing factor MCM3 [K02541; EC 5.6.2.3]
* 104281454: DNA replication licensing factor MCM6 [K02542; EC 5.6.2.3]
* RAD1 (104281027): cell cycle checkpoint protein [K02830; EC 3.1.11.2]
* SSBP1 (104278671): single-strand DNA-binding protein [K03111]
* TOP3A (104275325): DNA topoisomerase III [K03165; EC 5.6.2.1]
* TOP3B (104277501): DNA topoisomerase III [K03165; EC 5.6.2.1]
* POLD3 (104267045): LOW QUALITY PROTEIN: DNA polymerase delta subunit 3 [K03504]
* RAD51 (104267636): DNA repair protein RAD51 [K04482]
* ATM (104272397): serine-protein kinase ATM [K04728; EC 2.7.11.1]
* 104267608: serine/threonine-protein kinase ATR [K06640; EC 2.7.11.1]
* CHEK2 (104273658): serine/threonine-protein kinase CHEK2 [K06641; EC 2.7.11.1]
* RAD17 (104267058): cell cycle checkpoint protein [K06662]
* RPA1 (104277740): replication protein A 70 kDa DNA-binding subunit [K07466]
* MLH1 (104281472): DNA mismatch repair protein MLH1 [K08734]
* MSH6 (104275665): DNA mismatch repair protein MSH6 [K08737]
* BRCA2 (104267545): breast cancer 2 susceptibility protein [K08775]
* SLX4 (104278225): structure-specific endonuclease subunit SLX4 (BTB/POZ domain-containing protein 12) [K10484]
* 104273692: ubiquitin-conjugating enzyme E2 N [K10580; EC 2.3.2.23]
* HERC2 (104267034): E3 ubiquitin-protein ligase HERC2 [K10595; EC 2.3.2.26]
* BRCA1 (104279026): LOW QUALITY PROTEIN: breast cancer type 1 susceptibility protein [K10605; EC 2.3.2.27]
* RAD18 (104273802): E3 ubiquitin-protein ligase RAD18 [K10627; EC 2.3.2.27]
* RNF8 (104276159): E3 ubiquitin-protein ligase RNF8 [K10667; EC 2.3.2.27]
* BARD1 (104279708): LOW QUALITY PROTEIN: BRCA1-associated RING domain protein 1 [K10683]
* UBE2V2 (104269531): ubiquitin-conjugating enzyme E2 variant [K10704]
* UBE2V1 (104279344): ubiquitin-conjugating enzyme E2 variant [K10704]
* TOPBP1 (104269543): topoisomerase (DNA) II binding protein 1 [K10728]
* RPA2 (104279755): replication factor A2 [K10739]
* RPA3 (104268576): replication factor A3 [K10740]
* DNA2 (104272808): DNA replication ATP-dependent helicase/nuclease Dna2 [K10742; EC 5.6.2.3, 3.1.-.-]
* EXO1 (104267072): exonuclease 1 [K10746; EC 3.1.-.-]
* MRE11 (104279085): double-strand break repair protein MRE11 [K10865]
* RAD50 (104276393): DNA repair protein RAD50 [K10866; EC 3.6.-.-]
* NBN (104268027): nibrin [K10867]
* RAD51C (104275460): RAD51-like protein 2 [K10870]
* RAD51D (104279396): RAD51-like protein 3 [K10871]
* RAD52 (104272502): DNA repair and recombination protein RAD52 [K10873]
* RAD54L (104270580): DNA repair and recombination protein RAD54 and RAD54-like protein [K10875; EC 5.6.2.-]
* RAD54B (104279855): DNA repair and recombination protein RAD54B [K10877; EC 5.6.2.-]
* XRCC2 (104267446): DNA-repair protein XRCC2 [K10879]
* XRCC3 (104277113): DNA-repair protein XRCC3 [K10880]
* PALB2 (104275790): partner and localizer of BRCA2 [K10897]
* WRN (104272207): werner syndrome ATP-dependent helicase [K10900; EC 5.6.2.4]
* BLM (104276336): bloom syndrome protein [K10901; EC 5.6.2.4]
* 104276052: ATP-dependent DNA helicase Q5 [K10902; EC 5.6.2.4]
* HUS1 (104275080): HUS1 checkpoint protein [K10903]
* ATRIP (104270384): ATR interacting protein [K10905]
* RMI1 (104267105): RecQ-mediated genome instability protein 1 [K10990]
* 104269463: histone H2A.Z [K11251]
* 104273140: histone H2A, sperm-like [K11251]
* 104276262: core histone macro-H2A.1 isoform X1 [K11251]
* 104278285: histone H2A.J [K11251]
* 104278806: core histone macro-H2A.2 [K11251]
* 104280070: LOW QUALITY PROTEIN: histone H2A-like [K11251]
* PDS5A (104274044): sister chromatid cohesion protein PDS5 [K11267]
* 104267723: histone H1.10-like [K11275]
* 104281427: histone H5 [K11275]
* BRCC3 (104277460): BRCA1/BRCA2-containing complex subunit 3 [K11864; EC 3.4.19.-]
* PIF1 (104277151): ATP-dependent DNA helicase PIF1 [K15255; EC 5.6.2.3]
* GEN1 (104279470): holliday junction resolvase GEN1/YEN1 [K15338; EC 3.1.-.-]
* BRIP1 (104271457): fanconi anemia group J protein [K15362; EC 5.6.2.3]
* PIAS4 (104277790): E3 SUMO-protein ligase PIAS4 [K16065; EC 2.3.2.27]
* SYCP3 (104269240): synaptonemal complex protein 3 [K19528]
* RBBP8 (104268235): DNA endonuclease RBBP8 [K20773; EC 3.1.-.-]
* ABRAXAS1 (104267527): BRCA1-A complex subunit Abraxas [K20774]
* UIMC1 (104278159): BRCA1-A complex subunit RAP80 [K20775]
* RNF168 (104267914): E3 ubiquitin-protein ligase RNF168 [K20779; EC 2.3.2.31]
* TP53BP1 (104277428): tumor suppressor p53-binding protein 1 [K20915]
* NSMCE2 (104274792): E3 SUMO-protein ligase NSE2 [K22756; EC 2.3.2.-]
* FIGNL1 (104279032): fidgetin-like protein 1 [K22766; EC 5.6.2.-]
* SMC5 (104277629): structural maintenance of chromosomes protein 5 [K22803]
* SMC6 (104275667): structural maintenance of chromosomes protein 6 [K22804]
* NSMCE1 (104268714): non-structural maintenance of chromosomes element 1 [K22817; EC 2.3.2.27]
* 104268675: non-structural maintenance of chromosomes element 4 [K22825]
* ZSWIM7 (104277440): zinc finger SWIM domain-containing protein 7 [K25770]

The pathway described above: Homologous recombination - Apaloderma vittatum (bar-tailed trogon)
KEGG pathway avit03440
Class: Genetic Information Processing > Replication and repair
